Pathway: Glyoxylate and dicarboxylate metabolism - Pseudomonas oryzihabitans PRS08-11306
KEGG pathway ppsl00630
Organism: Pseudomonas oryzihabitans PRS08-11306 (Prokaryotes > Bacteria > other Gammaproteobacteria > Pseudomonas)
Genes are placed on KEGG's reference pathway by orthology. The organism may not use every step.
Class: Metabolism > Carbohydrate metabolism

Glyoxylate cycle (module M00012, partly present):
1. Acetyl-CoA + Oxaloacetate <=> Citrate. Citrate + CoA <=> Acetyl-CoA + H2O + Oxaloacetate (R00351, EC 2.3.3.1, 2.3.3.5). Catalysed by citrate synthase: BJP27_05910, BJP27_21755; 2-methylcitrate synthase: BJP27_07175.
2. Citrate <=> cis-Aconitate. Citrate <=> cis-Aconitate + H2O (R01325, EC 4.2.1.3). Catalysed by aconitate hydratase 2 / 2-methylisocitrate dehydratase: BJP27_03035; aconitate hydratase A / 2-methylisocitrate dehydratase: BJP27_00670.
3. cis-Aconitate <=> Isocitrate. Isocitrate <=> cis-Aconitate + H2O (R01900, EC 4.2.1.3). Catalysed by aconitate hydratase 2 / 2-methylisocitrate dehydratase: BJP27_03035; aconitate hydratase A / 2-methylisocitrate dehydratase: BJP27_00670.
4. Isocitrate => Glyoxylate. Isocitrate <=> Succinate + Glyoxylate (R00479, EC 4.1.3.1). Catalysed by isocitrate/methylisocitrate lyase: BJP27_07160.
5. Acetyl-CoA + Glyoxylate <=> (S)-Malate. (S)-Malate + CoA <=> Acetyl-CoA + H2O + Glyoxylate (R00472, EC 2.3.3.9). Catalysed by malate synthase: BJP27_15215.
6. (S)-Malate <=> Oxaloacetate. Reaction R00342. No gene is listed for this step.

Further reactions:
  Acetyl-CoA => Acetoacetyl-CoA. 2 Acetyl-CoA <=> CoA + Acetoacetyl-CoA (R00238, EC 2.3.1.9). Catalysed by acetyl-CoA C-acetyltransferase: BJP27_00235, BJP27_15045, BJP27_22795, BJP27_22840.
  (R)-3-Hydroxybutanoyl-CoA => Crotonoyl-CoA. (R)-3-Hydroxybutanoyl-CoA <=> Crotonoyl-CoA + H2O (R03027, EC 4.2.1.55). Catalysed by 3-hydroxybutyryl-CoA dehydratase: BJP27_23655.
  Propanoyl-CoA => (S)-Methylmalonyl-CoA. ATP + Propanoyl-CoA + HCO3- <=> ADP + Orthophosphate + (S)-Methylmalonyl-CoA (R01859, EC 6.4.1.3). Catalysed by acetyl-CoA/propionyl-CoA/long-chain acyl-CoA carboxylase, biotin carboxylase, biotin carboxyl carrier protein: BJP27_16210.
  2-Phosphoglycolate => Glycolate. 2-Phosphoglycolate + H2O <=> Glycolate + Orthophosphate (R01334, EC 3.1.3.18). Catalysed by phosphoglycolate phosphatase: BJP27_07525, BJP27_14020, BJP27_15025, BJP27_16200, BJP27_21160, BJP27_21300.
  Glycolate + Oxygen <=> Glyoxylate + Hydrogen peroxide (R00475, EC 1.1.3.15). Catalysed by glycolate dehydrogenase FAD-linked subunit: BJP27_15195; glycolate dehydrogenase FAD-binding subunit: BJP27_15200; glycolate dehydrogenase iron-sulfur subunit: BJP27_15205.
  Hydrogen peroxide => Oxygen. 2 Hydrogen peroxide <=> Oxygen + 2 H2O (R00009, EC 1.11.1.6). Catalysed by catalase: BJP27_02205, BJP27_11900, BJP27_15240, BJP27_23450.
  Glyoxylate + L-Glutamate => 2-Oxoglutarate + Glycine. Glycine + 2-Oxoglutarate <=> Glyoxylate + L-Glutamate (R00372, EC 2.6.1.-). Catalysed by 2-aminoadipate transaminase: BJP27_02770.
  Glyoxylate => Glycine. L-Alanine + Glyoxylate <=> Pyruvate + Glycine (R00369, EC 2.6.1.-). Catalysed by 2-aminoadipate transaminase: BJP27_02770.
  Glycine => L-Serine. 5,10-Methylenetetrahydrofolate + Glycine + H2O <=> Tetrahydrofolate + L-Serine (R00945, EC 2.1.2.1). Catalysed by glycine hydroxymethyltransferase: glyA (BJP27_14740), glyA (BJP27_17960).
  Hydroxypyruvate => D-Glycerate. D-Glycerate + NAD+ <=> Hydroxypyruvate + NADH + H+ (R01388, EC 1.1.1.29, 1.1.1.81). Catalysed by glycerate dehydrogenase: BJP27_17925; glyoxylate/hydroxypyruvate/2-ketogluconate reductase: BJP27_18275; glyoxylate/hydroxypyruvate reductase: BJP27_01765, BJP27_20020.
  Hydroxypyruvate => D-Glycerate. D-Glycerate + NADP+ <=> Hydroxypyruvate + NADPH + H+ (R01392, EC 1.1.1.79, 1.1.1.81). Catalysed by glyoxylate/hydroxypyruvate/2-ketogluconate reductase: BJP27_18275; glyoxylate/hydroxypyruvate reductase: BJP27_01765, BJP27_20020.
  Glycine => Ammonia. Glycine + Tetrahydrofolate + NAD+ <=> 5,10-Methylenetetrahydrofolate + Ammonia + CO2 + NADH + H+ (R01221, EC 1.4.1.27). Catalysed by glycine cleavage system P protein (glycine dehydrogenase): BJP27_13375; dihydrolipoyl dehydrogenase: BJP27_00265, BJP27_10185, BJP27_21790; glycine cleavage system T protein (aminomethyltransferase): gcvT (BJP27_13370); glycine cleavage system H protein: BJP27_12220, BJP27_13380.
  Formate <=> CO2. Formate + NAD+ <=> H+ + CO2 + NADH (R00519, EC 1.17.1.9). Catalysed by formate dehydrogenase major subunit: BJP27_04020, BJP27_08380, BJP27_08385, BJP27_10570, BJP27_10575; formate dehydrogenase iron-sulfur subunit: BJP27_08375, BJP27_10565; formate dehydrogenase subunit gamma: BJP27_08370, BJP27_10560.
  Glycolate <=> Glyoxylate. Glycolate + NADP+ <=> Glyoxylate + NADPH + H+ (R00465, EC 1.1.1.79). Catalysed by glyoxylate/hydroxypyruvate/2-ketogluconate reductase: BJP27_18275; glyoxylate/hydroxypyruvate reductase: BJP27_01765, BJP27_20020.
  Glycolate => Glyoxylate. Glycolate + Acceptor <=> Glyoxylate + Reduced acceptor (R00476, EC 1.1.99.14). Catalysed by glycolate dehydrogenase FAD-linked subunit: BJP27_15195; glycolate dehydrogenase FAD-binding subunit: BJP27_15200; glycolate dehydrogenase iron-sulfur subunit: BJP27_15205.
  Glycolate <=> Glyoxylate. Glycolate + NAD+ <=> Glyoxylate + NADH + H+ (R00717, EC 1.1.1.29). Catalysed by glycerate dehydrogenase: BJP27_17925.
  L-Glutamate => L-Glutamine. ATP + L-Glutamate + Ammonia <=> ADP + Orthophosphate + L-Glutamine (R00253, EC 6.3.1.2). Catalysed by glutamine synthetase: BJP27_01555, BJP27_09845, BJP27_09855, BJP27_12455.
  D-Glycerate => 2-Phospho-D-glycerate. D-Glycerate + ATP <=> 2-Phospho-D-glycerate + ADP (R08572, EC 2.7.1.165). Catalysed by glycerate 2-kinase: BJP27_01465.
  Acetate => Acetyl-CoA. ATP + Acetate + CoA <=> AMP + Diphosphate + Acetyl-CoA (R00235, EC 6.2.1.1). Catalysed by acetyl-CoA synthetase: BJP27_00330, BJP27_16300, BJP27_20415, BJP27_22260.
  4-Hydroxy-2-oxoglutarate <=> Pyruvate + Glyoxylate (R00470, EC 4.1.3.42). Catalysed by 2-dehydro-3-deoxyphosphogluconate aldolase / (4S)-4-hydroxy-2-oxoglutarate aldolase: BJP27_02805.
  N-Formylderivatives => Formate. Formamide + H2O <=> Formate + Ammonia (R00524, EC 3.5.1.49). Catalysed by formamidase: BJP27_01965.
  N-Formylderivatives => Formate. N-Formyl-L-glutamate + H2O <=> Formate + L-Glutamate (R00525, EC 3.5.1.68). Catalysed by N-formylglutamate deformylase: BJP27_03885.
  N-Formylderivatives => Formate. 10-Formyltetrahydrofolate + H2O <=> Formate + Tetrahydrofolate (R00944, EC 3.5.1.10). Catalysed by formyltetrahydrofolate deformylase: BJP27_08750, BJP27_14765.
  meso-Tartaric acid <=> 2-Hydroxy-3-oxosuccinate. meso-Tartaric acid + NAD+ <=> 2-Hydroxy-3-oxosuccinate + NADH + H+ (R02545, EC 1.1.1.93). Catalysed by tartrate dehydrogenase/decarboxylase / D-malate dehydrogenase: BJP27_13715.
  (R,R)-Tartaric acid <=> 2-Hydroxy-3-oxosuccinate. (R,R)-Tartaric acid + NAD+ <=> 2-Hydroxy-3-oxosuccinate + NADH + H+ (R06180, EC 1.1.1.93). Catalysed by tartrate dehydrogenase/decarboxylase / D-malate dehydrogenase: BJP27_13715.

Modules complete in this genome:
  Glycine cleavage system (M00621)
